IMP biosynthesis via de novo pathway in Alternaria atra

Class: Purine metabolism. Proteins placed by automatic annotation (unreviewed entries).

Sub-pathway: IMP from 5-formamido-1-(5-phospho-D-ribosyl)imidazole-4-carboxamide
Step 1 of 1: IMP cyclohydrolase (EC 3.5.4.10); phosphoribosylaminoimidazolecarboxamide formyltransferase (EC 2.1.2.3). Genes: ALTATR162_LOCUS3416 (A0A8J2HYF8)
  IMP + H2O = 5-formamido-1-(5-phospho-D-ribosyl)imidazole-4-carboxamide [RHEA:18445]
  (6R)-10-formyltetrahydrofolate + 5-amino-1-(5-phospho-beta-D-ribosyl)imidazole-4-carboxamide = 5-formamido-1-(5-phospho-D-ribosyl)imidazole-4-carboxamide + (6S)-5,6,7,8-tetrahydrofolate [RHEA:22192]

Sub-pathway: N(1)-(5-phospho-D-ribosyl)glycinamide from 5-phospho-alpha-D-ribose 1-diphosphate
Step 1 of 2: amidophosphoribosyltransferase (EC 2.4.2.14). Genes: ALTATR162_LOCUS3996 (A0A8J2I0N8)
  5-phospho-beta-D-ribosylamine + L-glutamate + diphosphate = 5-phospho-alpha-D-ribose 1-diphosphate + L-glutamine + H2O [RHEA:14905]

Sub-pathway: N(2)-formyl-N(1)-(5-phospho-D-ribosyl)glycinamide from N(1)-(5-phospho-D-ribosyl)glycinamide (10-formyl THF route)
Step 1 of 1: phosphoribosylglycinamide formyltransferase 1 (EC 2.1.2.2). Genes: ALTATR162_LOCUS8831 (A0A8J2IB34)
  N(1)-(5-phospho-beta-D-ribosyl)glycinamide + (6R)-10-formyltetrahydrofolate = N(2)-formyl-N(1)-(5-phospho-beta-D-ribosyl)glycinamide + (6S)-5,6,7,8-tetrahydrofolate + H(+) [RHEA:15053]

Sub-pathway: 5-amino-1-(5-phospho-D-ribosyl)imidazole from N(2)-formyl-N(1)-(5-phospho-D-ribosyl)glycinamide
Step 1 of 2: phosphoribosylformylglycinamidine synthase (EC 6.3.5.3). Genes: ALTATR162_LOCUS5939 (A0A8J2N6U8)
  N(2)-formyl-N(1)-(5-phospho-beta-D-ribosyl)glycinamide + L-glutamine + ATP + H2O = 2-formamido-N(1)-(5-O-phospho-beta-D-ribosyl)acetamidine + L-glutamate + ADP + phosphate + H(+) [RHEA:17129]
Step 2 of 2: phosphoribosylformylglycinamidine cyclo-ligase (EC 6.3.3.1). Genes: ALTATR162_LOCUS11735 (A0A8J2IHS7)
  2-formamido-N(1)-(5-O-phospho-beta-D-ribosyl)acetamidine + ATP = 5-amino-1-(5-phospho-beta-D-ribosyl)imidazole + ADP + phosphate + H(+) [RHEA:23032]

Sub-pathway: 5-amino-1-(5-phospho-D-ribosyl)imidazole-4-carboxylate from 5-amino-1-(5-phospho-D-ribosyl)imidazole (carboxylase route)
Step 1 of 1: phosphoribosylaminoimidazole carboxylase (EC 4.1.1.21). Genes: ALTATR162_LOCUS5766 (A0A8J2I2K7)
  5-amino-1-(5-phospho-D-ribosyl)imidazole-4-carboxylate + H(+) = 5-amino-1-(5-phospho-beta-D-ribosyl)imidazole + CO2 [RHEA:10792]

Sub-pathway: 5-amino-1-(5-phospho-D-ribosyl)imidazole-4-carboxamide from 5-amino-1-(5-phospho-D-ribosyl)imidazole-4-carboxylate
Step 2 of 2: adenylosuccinate lyase (EC 4.3.2.2). Genes: ALTATR162_LOCUS637 (A0A8J2HTX5)
  (2S)-2-[5-amino-1-(5-phospho-beta-D-ribosyl)imidazole-4-carboxamido]succinate = 5-amino-1-(5-phospho-beta-D-ribosyl)imidazole-4-carboxamide + fumarate [RHEA:23920]
  N(6)-(1,2-dicarboxyethyl)-AMP = fumarate + AMP [RHEA:16853]

Not placed at a step:
Member: adenine phosphoribosyltransferase (EC 2.4.2.7); homoserine kinase (EC 2.7.1.39). Genes: ALTATR162_LOCUS6823 (A0A8J2N746)
  AMP + diphosphate = 5-phospho-alpha-D-ribose 1-diphosphate + adenine [RHEA:16609]
  L-homoserine + ATP = O-phospho-L-homoserine + ADP + H(+) [RHEA:13985]
Other members. Genes: ALTATR162_LOCUS8450 (A0A8J2N2N2)
